GDP-L-fucose biosynthesis via de novo pathway in Chelatococcus asaccharovorans

Class: Nucleotide-sugar biosynthesis. Proteins placed by automatic annotation (unreviewed entries).

Sub-pathway: GDP-L-fucose from GDP-alpha-D-mannose
Step 2 of 2: GDP-L-fucose synthase (EC 1.1.1.271). Genes: fcl (C7450_11598, A0A2V3U5Y3)
  GDP-beta-L-fucose + NADP(+) = GDP-4-dehydro-alpha-D-rhamnose + NADPH + H(+) [RHEA:18885]
